Organism: Anatilimnocola aggregata ETA A8, genome GCF_007747655.1 (Planctomycetota); 8 of 10 orthologous groups of one pathway present.

- AcoB, Pyruvate/2-oxoglutarate/acetoin dehydrogenase complex, dehydrogenase (E1) component, beta subunit (COG0022; EC 1.2.4.1): ETAA8_RS00285 (WP_145083175.1, 666 aa)
  N(6)-[(R)-lipoyl]-L-lysyl-[protein] + pyruvate + H(+) = N(6)-[(R)-S(8)-acetyldihydrolipoyl]-L-lysyl-[protein] + CO2
- AceF, Pyruvate/2-oxoglutarate dehydrogenase complex, dihydrolipoamide acyltransferase (E2) component (COG0508; EC 2.3.1.12): ETAA8_RS00290 (WP_145083178.1, 473 aa), ETAA8_RS12555 (WP_145088426.1, 451 aa), ETAA8_RS29975 (WP_145097697.1, 84 aa)
  N(6)-[(R)-dihydrolipoyl]-L-lysyl-[protein] + acetyl-CoA = N(6)-[(R)-S(8)-acetyldihydrolipoyl]-L-lysyl-[protein] + CoA
- PorA, Pyruvate:ferredoxin oxidoreductase or related 2-oxoacid:ferredoxin oxidoreductase, alpha subunit (COG0674; EC 1.2.7.1): ETAA8_RS28890 (WP_145097126.1, 626 aa)
  2 oxidized [2Fe-2S]-[ferredoxin] + pyruvate + CoA = 2 reduced [2Fe-2S]-[ferredoxin] + acetyl-CoA + CO2 + H(+)
- PorB, Pyruvate:ferredoxin oxidoreductase or related 2-oxoacid:ferredoxin oxidoreductase, beta subunit (COG1013; EC 1.2.7.1): ETAA8_RS28895 (WP_145097129.1, 339 aa)
  2 oxidized [2Fe-2S]-[ferredoxin] + pyruvate + CoA = 2 reduced [2Fe-2S]-[ferredoxin] + acetyl-CoA + CO2 + H(+)
- PorG, Pyruvate:ferredoxin oxidoreductase or related 2-oxoacid:ferredoxin oxidoreductase, gamma subunit (COG1014; EC 1.2.7.1): ETAA8_RS28890 (WP_145097126.1, 626 aa)
  2 oxidized [2Fe-2S]-[ferredoxin] + pyruvate + CoA = 2 reduced [2Fe-2S]-[ferredoxin] + acetyl-CoA + CO2 + H(+)
- AcoA, TPP-dependent pyruvate or acetoin dehydrogenase subunit alpha (COG1071; EC 1.2.4.1): ETAA8_RS00285 (WP_145083175.1, 666 aa)
  N(6)-[(R)-lipoyl]-L-lysyl-[protein] + pyruvate + H(+) = N(6)-[(R)-S(8)-acetyldihydrolipoyl]-L-lysyl-[protein] + CO2
- AceE, Pyruvate dehydrogenase complex, dehydrogenase (E1) component (COG2609; EC 1.2.4.1): ETAA8_RS12560 (WP_145088428.1, 906 aa)
  N(6)-[(R)-lipoyl]-L-lysyl-[protein] + pyruvate + H(+) = N(6)-[(R)-S(8)-acetyldihydrolipoyl]-L-lysyl-[protein] + CO2
- PDC1, TPP-dependent 2-oxoacid decarboxylase, includes indolepyruvate decarboxylase (COG3961; EC 4.1.1.1): ETAA8_RS31650 (WP_238397627.1, 570 aa)
  a 2-oxocarboxylate + H(+) = an aldehyde + CO2
Not found in this genome: PorD (COG1144), PflD (COG1882)

Pathway or system: Pyruvate oxidation.
